(S)-allantoin degradation in Oleiharenicola lentus

Class: Nitrogen metabolism. Proteins placed by automatic annotation (unreviewed entries).

Sub-pathway: allantoate from (S)-allantoin
Step 1 of 1: allantoinase (EC 3.5.2.5). Genes: allB (ESB00_06870, A0A4Q1C9C5)
  (S)-allantoin + H2O = allantoate + H(+) [RHEA:17029]
